Purine catabolism in Enterobacter cloacae ERR2221194
Subsystem of AGORA2 Enterobacter cloacae ERR2221194, a genome-scale metabolic model of Enterobacter cloacae ERR2221194, version 2.01. It holds 10 reactions and 10 genes.

1. 5aizc decarboxylase (5AIZCDC), EC 4.1.1.21
   5-amino-1-(5-phospho-D-ribosyl)imidazole-4-carboxylate + H+ => 5-amino-1-(5-phospho-D-ribosyl)imidazole + CO2  (cytosol)
   Genes: (ERR2221194.contigs.RAST.CDS.4148 and ERR2221194.contigs.RAST.CDS.4147) or ERR2221194.contigs.RAST.CDS.4147 or ERR2221194.contigs.RAST.CDS.4148
   MetaNetX MNXR81638

2. Adenosine Deaminase (ADA), EC 3.5.4.4
   Adenosine + H2O + H+ => Inosine + Ammonium  (cytosol)
   Genes: ERR2221194.contigs.RAST.CDS.923
   Rhea 24411; KEGG R01560; MetaNetX MNXR95432

3. Purine-Nucleoside Phosphorylase (Inosine) (PUNP5), EC 2.4.2.1, 2.4.2.15
   Inosine + phosphate <=> Hypoxanthine + alpha-D-Ribose 1-phosphate  (cytosol)
   Genes: ERR2221194.contigs.RAST.CDS.3173
   Rhea 27649; KEGG R01863; MetaNetX MNXR103347

4. Purine-Nucleoside Phosphorylase (Deoxyinosine) (PUNP6), EC 2.4.2.1, 2.4.2.4
   Deoxyinosine + phosphate <=> 2-Deoxy-D-ribose 1-phosphate + Hypoxanthine  (cytosol)
   Genes: ERR2221194.contigs.RAST.CDS.3173
   Rhea 27753; KEGG R02748; MetaNetX MNXR103348

5. Purine-Nucleoside Phosphorylase (Deoxyadenosine) (PUNP2), EC 2.4.2.1
   2-deoxyadenosine + phosphate <=> 2-Deoxy-D-ribose 1-phosphate + Adenine  (cytosol)
   Genes: ERR2221194.contigs.RAST.CDS.3173
   Rhea 27745; KEGG R02557; MetaNetX MNXR103344

6. Purine-Nucleoside Phosphorylase (Deoxyguanosine) (PUNP4), EC 2.4.2.1, 2.4.2.4
   Deoxyguanosine + phosphate <=> 2-Deoxy-D-ribose 1-phosphate + Guanine  (cytosol)
   Genes: ERR2221194.contigs.RAST.CDS.3173
   Rhea 27741; KEGG R01969; MetaNetX MNXR103346

7. Purine-Nucleoside Phosphorylase (Guanosine) (PUNP3), EC 2.4.2.1, 2.4.2.15
   Guanosine + phosphate <=> Guanine + alpha-D-Ribose 1-phosphate  (cytosol)
   Genes: ERR2221194.contigs.RAST.CDS.3173
   Rhea 13236; KEGG R02147; MetaNetX MNXR103345

8. adenosine hydrolase (ADNUC), EC 3.2.2.8
   Adenosine + H2O => Adenine + D-ribose  (cytosol)
   Genes: ERR2221194.contigs.RAST.CDS.2758
   MetaNetX MNXR68287

9. 5-Nucleotidase (IMP) (NTD11), EC 3.1.3.5, 3.1.3.99
   H2O + IMP => Inosine + phosphate  (cytosol)
   Genes: ERR2221194.contigs.RAST.CDS.778 or ERR2221194.contigs.RAST.CDS.4130 or ERR2221194.contigs.RAST.CDS.35
   Rhea 27721; KEGG R01126; MetaNetX MNXR102030

10. Xanthine phosphoribosyltransferase, reversible (XPPTr), EC 2.4.2.22, 2.4.2.8
   Diphosphate + Xanthosine 5-phosphate <=> 5-Phospho-alpha-D-ribose 1-diphosphate + Xanthine  (cytosol)
   Genes: ERR2221194.contigs.RAST.CDS.218 or ERR2221194.contigs.RAST.CDS.2060
   MetaNetX MNXR70076

Genes: ERR2221194.contigs.RAST.CDS.4148, ERR2221194.contigs.RAST.CDS.4147, ERR2221194.contigs.RAST.CDS.923, ERR2221194.contigs.RAST.CDS.2758, ERR2221194.contigs.RAST.CDS.778, ERR2221194.contigs.RAST.CDS.4130, ERR2221194.contigs.RAST.CDS.35, ERR2221194.contigs.RAST.CDS.3173, ERR2221194.contigs.RAST.CDS.218, ERR2221194.contigs.RAST.CDS.2060